# D-Amino acid metabolism - Shewanella mesophila
KEGG pathway smes00470
Organism: Shewanella mesophila (Prokaryotes > Bacteria > other Gammaproteobacteria > Shewanella)
Derived from the reference map by orthology, which does not show that the pathway is active here.
Only part of this genome's gene assignments is listed here.
Class: Metabolism > Metabolism of other amino acids

## Reactions
* L-Arginine <=> D-Arginine (R00567, EC 5.1.1.10). Catalysed by amino-acid racemase: K0I73_09790.
* L-Alanine <=> D-Alanine (R00401, EC 5.1.1.1). Catalysed by alanine racemase: alr (K0I73_02945).
* D-Alanine => D-Alanyl-D-alanine. ATP + 2 D-Alanine <=> ADP + Orthophosphate + D-Alanyl-D-alanine (R01150, EC 6.3.2.4). Catalysed by D-alanine-D-alanine ligase: K0I73_10185.
* L-Glutamine <=> D-Glutamine (R00579, EC 5.1.1.10). Catalysed by amino-acid racemase: K0I73_09790.
* D-Glutamine => D-Glutamate. D-Glutamine + H2O <=> D-Glutamate + Ammonia (R01579, EC 3.5.1.2). Catalysed by glutaminase: glsB (K0I73_13565).
* D-Glutamate => UDP-N-acetylmuramoyl-L-alanyl-D-glutamate. ATP + UDP-N-acetylmuramoyl-L-alanine + D-Glutamate <=> ADP + Orthophosphate + UDP-N-acetylmuramoyl-L-alanyl-D-glutamate (R02783, EC 6.3.2.9). Catalysed by UDP-N-acetylmuramoylalanine--D-glutamate ligase: murD (K0I73_16830).
* L-Glutamate <=> D-Glutamate (R00260, EC 5.1.1.3). Catalysed by glutamate racemase: murI (K0I73_00595).
* L-Serine <=> D-Serine (R00589, EC 5.1.1.10). Catalysed by amino-acid racemase: K0I73_09790.
* L-Ornithine <=> D-Ornithine (R00672, EC 5.1.1.10). Catalysed by amino-acid racemase: K0I73_09790.
* L-Cysteine <=> D-Cysteine (R00903, EC 5.1.1.10). Catalysed by amino-acid racemase: K0I73_09790.
* LL-2,6-Diaminoheptanedioate <=> meso-2,6-Diaminoheptanedioate (R02735, EC 5.1.1.7). Catalysed by diaminopimelate epimerase: dapF (K0I73_01505).
* meso-2,6-Diaminoheptanedioate => L-Lysine. meso-2,6-Diaminoheptanedioate <=> L-Lysine + CO2 (R00451, EC 4.1.1.20). Catalysed by diaminopimelate decarboxylase: lysA (K0I73_01500).
* L-Lysine <=> D-Lysine (R00460, EC 5.1.1.10). Catalysed by amino-acid racemase: K0I73_09790.
